Pathway: Folate biosynthesis - Candidatus Blochmanniella chromaiodes
KEGG pathway bchr00790
Organism: Candidatus Blochmanniella chromaiodes (Prokaryotes > Bacteria > Enterobacteria > Blochmanniella)
Projected from a reference pathway through KEGG orthologs, so not all of it need apply to this organism.
Class: Metabolism > Metabolism of cofactors and vitamins

## Tetrahydrofolate biosynthesis, GTP => THF (module M00126, partly present)
1) GTP => Formamidopyrimidine nucleoside triphosphate. GTP + H2O <=> Formamidopyrimidine nucleoside triphosphate (R00428, EC 3.5.4.16). Catalysed by GTP cyclohydrolase IA: folE (BCHRO640_502).
2) Formamidopyrimidine nucleoside triphosphate => 2,5-Diaminopyrimidine nucleoside triphosphate. Formamidopyrimidine nucleoside triphosphate + H2O <=> 2,5-Diaminopyrimidine nucleoside triphosphate + Formate (R05046, EC 3.5.4.16). Catalysed by GTP cyclohydrolase IA: folE.
3) 2,5-Diaminopyrimidine nucleoside triphosphate <=> 2,5-Diamino-6-(5'-triphosphoryl-3',4'-trihydroxy-2'-oxopentyl)-amino-4-oxopyrimidine (R05048, EC 3.5.4.16). Catalysed by GTP cyclohydrolase IA: folE.
4) 2,5-Diamino-6-(5'-triphosphoryl-3',4'-trihydroxy-2'-oxopentyl)-amino-4-oxopyrimidine => 7,8-Dihydroneopterin 3'-triphosphate. 7,8-Dihydroneopterin 3'-triphosphate + H2O <=> 2,5-Diamino-6-(5'-triphosphoryl-3',4'-trihydroxy-2'-oxopentyl)-amino-4-oxopyrimidine (R04639, EC 3.5.4.16). Catalysed by GTP cyclohydrolase IA: folE.
5) 7,8-Dihydroneopterin 3'-triphosphate => Dihydroneopterin phosphate. Reaction R04638. No gene is listed for this step.
6) Dihydroneopterin phosphate => 7,8-Dihydroneopterin. Reaction R04621. No gene is listed for this step.
7) 7,8-Dihydroneopterin => 6-(Hydroxymethyl)-7,8-dihydropterin. 7,8-Dihydroneopterin <=> Glycolaldehyde + 6-(Hydroxymethyl)-7,8-dihydropterin (R03504, EC 4.1.2.25). Catalysed by 7,8-dihydroneopterin aldolase/epimerase/oxygenase: folB (BCHRO640_062).
8) 6-(Hydroxymethyl)-7,8-dihydropterin => 6-Hydroxymethyl-7,8-dihydropterin diphosphate. ATP + 6-(Hydroxymethyl)-7,8-dihydropterin <=> AMP + 6-Hydroxymethyl-7,8-dihydropterin diphosphate (R03503, EC 2.7.6.3). Catalysed by 2-amino-4-hydroxy-6-hydroxymethyldihydropteridine diphosphokinase: folK (BCHRO640_156).
9) From the product of step 7: 6-(Hydroxymethyl)-7,8-dihydropterin => Dihydropteroate. 6-(Hydroxymethyl)-7,8-dihydropterin + 4-Aminobenzoate <=> Dihydropteroate + H2O (R03066, EC 2.5.1.15). Catalysed by dihydropteroate synthase: folP (BCHRO640_103).
10) From the product of step 8: 6-Hydroxymethyl-7,8-dihydropterin diphosphate => Dihydropteroate. 6-Hydroxymethyl-7,8-dihydropterin diphosphate + 4-Aminobenzoate <=> Diphosphate + Dihydropteroate (R03067, EC 2.5.1.15). Catalysed by dihydropteroate synthase: folP.
11) Dihydropteroate => Dihydrofolate. ATP + Dihydropteroate + L-Glutamate <=> ADP + Orthophosphate + Dihydrofolate (R02237, EC 6.3.2.12, 6.3.2.17). Catalysed by dihydrofolate synthase / folylpolyglutamate synthase: folC (BCHRO640_525).
12) Dihydrofolate <=> Tetrahydrofolate. Tetrahydrofolate + NAD+ <=> Dihydrofolate + NADH + H+ (R00936, EC 1.5.1.3). Catalysed by dihydrofolate reductase: folA (BCHRO640_129). Alternatively: Tetrahydrofolate + NADP+ <=> Dihydrofolate + NADPH + H+ (R00939, EC 1.5.1.3). Catalysed by dihydrofolate reductase: folA.

## Further reactions
- GTP => 2,5-Diamino-6-(5-phospho-D-ribosylamino)pyrimidin-4(3H)-one. GTP + 4 H2O <=> Formate + 2,5-Diamino-6-(5-phospho-D-ribosylamino)pyrimidin-4(3H)-one + 2 Orthophosphate (R00425, EC 3.5.4.25). Catalysed by GTP cyclohydrolase II: ribA (BCHRO640_449).
- 7,8-Dihydroneopterin => 7,8-Dihydroxanthopterin. 7,8-Dihydroneopterin + Oxygen <=> 7,8-Dihydroxanthopterin + Formate + Glycolaldehyde (R11037, EC 1.13.11.81). Catalysed by 7,8-dihydroneopterin aldolase/epimerase/oxygenase: folB.
- 7,8-Dihydroneopterin <=> 7,8-Dihydromonapterin (R11073, EC 5.1.99.8). Catalysed by 7,8-dihydroneopterin aldolase/epimerase/oxygenase: folB.
- Dihydrofolate <=> Folate. Dihydrofolate + NAD+ <=> Folate + NADH + H+ (R02235, EC 1.5.1.3). Catalysed by dihydrofolate reductase: folA.
- Folate => Tetrahydrofolate. Tetrahydrofolate + 2 NAD+ <=> Folate + 2 NADH + 2 H+ (R00937, EC 1.5.1.3). Catalysed by dihydrofolate reductase: folA.
- Tetrahydrofolate <=> THF-L-glutamate. ATP + Tetrahydrofolate + L-Glutamate <=> ADP + Orthophosphate + THF-L-glutamate (R00942, EC 6.3.2.17). Catalysed by dihydrofolate synthase / folylpolyglutamate synthase: folC.
- Folate => Tetrahydrofolate. Tetrahydrofolate + 2 NADP+ <=> Folate + 2 NADPH + 2 H+ (R00940, EC 1.5.1.3). Catalysed by dihydrofolate reductase: folA.
- Dihydrofolate <=> Folate. Dihydrofolate + NADP+ <=> Folate + NADPH + H+ (R02236, EC 1.5.1.3). Catalysed by dihydrofolate reductase: folA.
- 7,8-Dihydrobiopterin => Tetrahydrobiopterin. Tetrahydrobiopterin + NADP+ <=> 7,8-Dihydrobiopterin + NADPH + H+ (R11765, EC 1.5.1.3). Catalysed by dihydrofolate reductase: folA.
- Chorismate => 4-Amino-4-deoxychorismate. Chorismate + L-Glutamine <=> 4-Amino-4-deoxychorismate + L-Glutamate (R01716, EC 2.6.1.85). Catalysed by para-aminobenzoate synthetase component II: pabA (BCHRO640_604); para-aminobenzoate synthetase component I: pabB (BCHRO640_471).
- 4-Amino-4-deoxychorismate => 4-Aminobenzoate. 4-Amino-4-deoxychorismate <=> 4-Aminobenzoate + Pyruvate (R05553, EC 4.1.3.38). Catalysed by 4-amino-4-deoxychorismate lyase: pabC (BCHRO640_425).
- THF-polyglutamate <=> THF-polyglutamate. ATP + THF-polyglutamate(n) + L-Glutamate <=> ADP + Orthophosphate + THF-polyglutamate(n+1) (R04241, EC 6.3.2.17). Catalysed by dihydrofolate synthase / folylpolyglutamate synthase: folC.
